DUMP biosynthesis in Acinetobacter halotolerans

Class: Pyrimidine metabolism. Proteins placed by automatic annotation (unreviewed entries).

Sub-pathway: dUMP from dCTP (dUTP route)
Step 1 of 2: dCTP deaminase (EC 3.5.4.13). Genes: dcd (EXE30_08835, A0A4Q6XB98)
  dCTP + H2O + H(+) = dUTP + NH4(+) [RHEA:22680]
Step 2 of 2: dUTP diphosphatase (EC 3.6.1.23). Genes: dut (EXE30_06205, A0A4Q6XGL0)
  dUTP + H2O = dUMP + diphosphate + H(+) [RHEA:10248]
